Motor proteins - Kwoniella botswanensis
KEGG pathway kbo04814
Organism: Kwoniella botswanensis (Eukaryotes > Fungi > Basidiomycetes > Tremellomycetes)
The steps and any description are KEGG's general ones. This genome's genes are matched to them by orthology.
Only part of this genome's gene assignments is listed here.
Class: Cellular Processes > Cell motility

Genes
L199_008239 (90019223): tubulin alpha [K07374]
L199_000250 (90011237): tubulin beta [K07375]
L199_005569 (90016553): myosin I [K10356]
L199_008131 (90019115): F-actin-capping protein subunit beta [K10365]
L199_000839 (90011826): tubulin gamma [K10389]
L199_001495 (90012482): kinesin family member 1 [K10392]
L199_008367 (90019351): kinesin family member 22 [K10403]
L199_001974 (90012961): dynein cytoplasmic 1 heavy chain [K10413]
L199_004844 (90015828): dynein cytoplasmic 1 intermediate chain [K10415]
L199_005768 (90016752): dynactin 5 [K10427]
L199_006285 (90017269): myosin regulatory light chain 12 [K12757]
L199_006022 (90017006): centractin [K16575]
L199_002121 (90013108): tropomyosin, fungi type [K17945]
